Pathway: Teichoic acid biosynthesis - Arcobacter nitrofigilis
KEGG pathway ant00552
Organism: Arcobacter nitrofigilis (Prokaryotes > Bacteria > Campylobacterota > Arcobacter)
Derived from the reference map by orthology, which does not show that the pathway is active here.
Class: Metabolism > Glycan biosynthesis and metabolism

Teichoic acids (TAs) are a class of cell surface glycopolymers found in the cell wall of Gram-positive bacteria. They are anionic polymers consisting of glycerol phosphate (GroP) or ribitol phosphate (RboP) repeat units linked by phosphodiester bonds. There are two types of teichoic acids: wall teichoic acid (WTA), which is attached to peptidoglycan by a disaccharide linkage unit, and lipoteichoic acid (LTA), which is attached to the plasma membrane by the Glc-DAG anchor. The repat units of both WTA and LTA may further be modified by glycosyl residues and/or D-alanine esters, generating structural variations.

Reactions:
di-trans,poly-cis-Undecaprenyl diphosphate => di-trans,poly-cis-Undecaprenyl phosphate. di-trans,poly-cis-Undecaprenyl diphosphate + H2O <=> di-trans,poly-cis-Undecaprenyl phosphate + Orthophosphate (R05627, EC 3.6.1.27). Catalysed by undecaprenyl-diphosphatase: Arnit_2636.
